# Amino acid metabolism > degradation > arginine > urease accessory protein activities > urease accessory protein (ureD)

Organism: Petunia axillaris
Source: MapMan bin assignment (PLAZA 5.0)

Genes assigned to this bin (1):
- Peaxi162Scf00198g01026

Identifier: 4.2.1.3.1
Parent bin: Amino acid metabolism > degradation > arginine > urease accessory protein activities
